Organism: Acidianus hospitalis W1. Proteins placed by automatic annotation (unreviewed entries).

Member: 7-carboxy-7-deazaguanine synthase (EC 4.3.99.3). Genes: queE (Ahos_1814, F4B769)
  6-carboxy-5,6,7,8-tetrahydropterin + H(+) = 7-carboxy-7-carbaguanine + NH4(+) [RHEA:27974]
Member: 7-cyano-7-deazaguanine synthase (EC 6.3.4.20). Genes: queC (Ahos_1477, F4B558)
  7-carboxy-7-carbaguanine + NH4(+) + 2 ATP = 7-cyano-7-carbaguanine + 2 AMP + 2 diphosphate + 2 H(+) [RHEA:27982]

Pathway: 7-cyano-7-deazaguanine biosynthesis (purine metabolism) in Acidianus hospitalis W1.
